Cobalamine/B12 biosynthesis in Ephemeroptericola cinctiostellae F02

Genome GCF_003339525.1 (Betaproteobacteria); 5 of 24 orthologous groups present.

- CysG, Uroporphyrinogen-III C-methyltransferase (COG0007; EC 2.1.1.107): DTO96_RS08870 (WP_157964388.1, 241 aa)
  uroporphyrinogen III + 2 S-adenosyl-L-methionine = precorrin-2 + 2 S-adenosyl-L-homocysteine + H(+)
- CobL, Precorrin-6B methylase 2 (COG2242; EC 2.1.1.132): DTO96_RS07035 (WP_114562846.1, 234 aa)
  precorrin-6B + 2 S-adenosyl-L-methionine = precorrin-8X + 2 S-adenosyl-L-homocysteine + CO2 + 3 H(+)
- PduO, Cob(II)alamin adenosyltransferase (COG2096; EC 2.5.1.17): DTO96_RS07955 (WP_114563008.1, 188 aa)
  (1) 2 cob(II)alamin + reduced [electron-transfer flavoprotein] + 2 ATP = 2 adenosylcob(III)alamin + 2 triphosphate + oxidized [electron-transfer flavoprotein] + 3 H(+). (2) 2 cob(II)yrinate a,c diamide + reduced [electron-transfer flavoprotein] + 2 ATP = 2 adenosylcob(III)yrinate a,c-diamide + 2 triphosphate + oxidized [electron-transfer flavoprotein] + 3 H(+)
- CbiB, Cobalamin biosynthesis protein CobD/CbiB (COG1270; EC 6.3.1.10): DTO96_RS09740 (WP_157964397.1, 349 aa)
  (1) (R)-1-aminopropan-2-yl phosphate + adenosylcob(III)yrate + ATP = adenosylcob(III)inamide phosphate + ADP + phosphate + H(+). (2) (R)-1-aminopropan-2-ol + adenosylcob(III)yrate + ATP = adenosylcob(III)inamide + ADP + phosphate + H(+)
- SirB, Sirohydrochlorin ferrochelatase (COG2138; EC 4.99.1.3): DTO96_RS08875 (WP_114563167.1, 130 aa)
  (1) Co-sirohydrochlorin + 2 H(+) = sirohydrochlorin + Co(2+). (2) Co-precorrin-2 + 3 H(+) = precorrin-2 + Co(2+)
Not found in this genome: CobF (COG2243), CobJ (COG1010), CobM (COG2875), CobK (COG2099), CobL (COG2241), CobH (COG2082), CobB (COG1797), CobN (COG1429), CobT2 (COG4547), BtuR (COG2109), CobQ (COG1492), CobY (COG2266), CobU (COG2087), CobS (COG0368), CbiK (COG4822), CbiG (COG2073), CbiD (COG1903), CobT (COG2038), CbiZ (COG1865)
